Pathway: Fluorobenzoate degradation - Paraburkholderia terricola
KEGG pathway pts00364
Organism: Paraburkholderia terricola (Prokaryotes > Bacteria > Betaproteobacteria > Paraburkholderia)
The steps and any description are KEGG's general ones. This genome's genes are matched to them by orthology.
Only part of this genome's gene assignments is listed here.
Class: Metabolism > Xenobiotics biodegradation and metabolism

Reactions:
  2-Bromomaleylacetate => 2-Maleylacetate. 2-Bromomaleylacetate + NADH + H+ <=> 2-Maleylacetate + NAD+ + Bromide (R07781, EC 1.3.1.32). Catalysed by maleylacetate reductase: CUJ90_31520.
  2-Fluorobenzoate => 2-Fluorocyclohexadiene-cis,cis-1,2-diol-1-carboxylate. 2-Fluorobenzoate + NADH + H+ + Oxygen <=> 2-Fluorocyclohexadiene-cis,cis-1,2-diol-1-carboxylate + NAD+ (R08100, EC 1.14.12.10). Catalysed by benzoate/toluate 1,2-dioxygenase subunit alpha: CUJ90_10095; benzoate/toluate 1,2-dioxygenase subunit beta: benB (CUJ90_10090); benzoate/toluate 1,2-dioxygenase reductase component: CUJ90_10085.
  2-Fluorobenzoate => 6-Fluorocyclohexadiene-cis,cis-1,2-diol-1-carboxylate. 2-Fluorobenzoate + NADH + H+ + Oxygen <=> 6-Fluorocyclohexadiene-cis,cis-1,2-diol-1-carboxylate + NAD+ (R08101, EC 1.14.12.10). Catalysed by benzoate/toluate 1,2-dioxygenase subunit alpha: CUJ90_10095; benzoate/toluate 1,2-dioxygenase subunit beta: benB; benzoate/toluate 1,2-dioxygenase reductase component: CUJ90_10085.
  3-Fluorocatechol => 2-Fluoro-cis,cis-muconate. 3-Fluorocatechol + Oxygen <=> 2-Fluoro-cis,cis-muconate (R08114, EC 1.13.11.1). Catalysed by catechol 1,2-dioxygenase: catA (CUJ90_10100).
  5-Fluoromuconolactone => 2-Maleylacetate. 5-Fluoromuconolactone + H2O <=> 2-Maleylacetate + Hydrofluoric acid (R08120, EC 3.1.1.45). Catalysed by carboxymethylenebutenolidase: CUJ90_00650, CUJ90_22465, CUJ90_24625.
  4-Fluorocatechol => 3-Fluoro-cis,cis-muconate. 4-Fluorocatechol + Oxygen <=> 3-Fluoro-cis,cis-muconate (R08115, EC 1.13.11.1). Catalysed by catechol 1,2-dioxygenase: catA.
  3-Fluoro-cis,cis-muconate <=> 4-Fluoromuconolactone (R08116, EC 5.5.1.1). Catalysed by muconate cycloisomerase: CUJ90_10110.
  4-Fluoromuconolactone => 2-Maleylacetate. 4-Fluoromuconolactone + H2O <=> 2-Maleylacetate + Hydrofluoric acid (R08121, EC 3.1.1.45). Catalysed by carboxymethylenebutenolidase: CUJ90_00650, CUJ90_22465, CUJ90_24625.
  3-Fluorobenzoate => 3-Fluorocyclohexadiene-cis,cis-1,2-diol-1-carboxylate. 3-Fluorobenzoate + NADH + Oxygen + H+ <=> 3-Fluorocyclohexadiene-cis,cis-1,2-diol-1-carboxylate + NAD+ (R08108, EC 1.14.12.10). Catalysed by benzoate/toluate 1,2-dioxygenase subunit alpha: CUJ90_10095; benzoate/toluate 1,2-dioxygenase subunit beta: benB; benzoate/toluate 1,2-dioxygenase reductase component: CUJ90_10085.
  3-Fluorocyclohexadiene-cis,cis-1,2-diol-1-carboxylate => 3-Fluorocatechol. 3-Fluorocyclohexadiene-cis,cis-1,2-diol-1-carboxylate + NAD+ <=> 3-Fluorocatechol + NADH + CO2 + H+ (R08111, EC 1.3.1.25). Catalysed by dihydroxycyclohexadiene carboxylate dehydrogenase: benD (CUJ90_10080).
  3-Fluorobenzoate => 5-Fluorocyclohexadiene-cis,cis-1,2-diol-1-carboxylate. 3-Fluorobenzoate + NADH + H+ + Oxygen <=> 5-Fluorocyclohexadiene-cis,cis-1,2-diol-1-carboxylate + NAD+ (R08109, EC 1.14.12.10). Catalysed by benzoate/toluate 1,2-dioxygenase subunit alpha: CUJ90_10095; benzoate/toluate 1,2-dioxygenase subunit beta: benB; benzoate/toluate 1,2-dioxygenase reductase component: CUJ90_10085.
  5-Fluorocyclohexadiene-cis,cis-1,2-diol-1-carboxylate => 4-Fluorocatechol. 5-Fluorocyclohexadiene-cis,cis-1,2-diol-1-carboxylate + NAD+ <=> 4-Fluorocatechol + NADH + CO2 + H+ (R08112, EC 1.3.1.25). Catalysed by dihydroxycyclohexadiene carboxylate dehydrogenase: benD.
  4-Fluorobenzoate => 4-Fluorocyclohexadiene-cis,cis-1,2-diol-1-carboxylate. 4-Fluorobenzoate + NADH + H+ + Oxygen <=> 4-Fluorocyclohexadiene-cis,cis-1,2-diol-1-carboxylate + NAD+ (R08110, EC 1.14.12.10). Catalysed by benzoate/toluate 1,2-dioxygenase subunit alpha: CUJ90_10095; benzoate/toluate 1,2-dioxygenase subunit beta: benB; benzoate/toluate 1,2-dioxygenase reductase component: CUJ90_10085.
  4-Fluorocyclohexadiene-cis,cis-1,2-diol-1-carboxylate => 4-Fluorocatechol. 4-Fluorocyclohexadiene-cis,cis-1,2-diol-1-carboxylate + NAD+ <=> 4-Fluorocatechol + NADH + CO2 + H+ (R08113, EC 1.3.1.25). Catalysed by dihydroxycyclohexadiene carboxylate dehydrogenase: benD.
